A KEGG organism pathway
Organism: Thalassospira lucentensis (Prokaryotes > Bacteria > Alphaproteobacteria > Thalassospira)
The steps and any description are KEGG's general ones. This genome's genes are matched to them by orthology.

Interactions and regulation (reference wiring, genes placed by orthology):
- Key: -> activation, -| inhibition, => induced expression, =| repressed expression, --- binding, -+- dissociation, ..> indirect effect, -/- lost interaction, ... state change.
- blaOXA/beta-lactamase [oxa] -| beta-Lactam antibiotics
- beta-Lactam antibiotics -| R1T41_08645 [mrcA]/R1T41_08650 [mrcA]/R1T41_20870 [mrcA]; mrdA; R1T41_03245 [ftsI]; the complex of R1T41_09945 [acrB]/R1T41_13635 [acrB] + R1T41_09940 [acrA]/R1T41_13630 [acrA] + R1T41_15965 [tolC]/R1T41_17930 [tolC]/R1T41_01255 [oprM]
- beta-Lactam antibiotics -> R1T41_07290 [ampG]; oppB group (oppB, R1T41_02480 [oppA], R1T41_02490 [oppC], R1T41_02495 [oppD], R1T41_02500 [oppF]) (indirect effect)
- oppB group -> nagZ (indirect effect)
- R1T41_07290 [ampG] -> nagZ (indirect effect)
- bla -| beta-Lactam antibiotics

Genes:
- R1T41_07290: MFS transporter [K08218]
- nagZ (R1T41_17995): beta-N-acetylhexosaminidase [K01207; EC 3.2.1.52]
- R1T41_02480: peptide ABC transporter substrate-binding protein [K15580]
- oppB (R1T41_02485): oligopeptide ABC transporter permease OppB [K15581]
- R1T41_02490: ABC transporter permease subunit [K15582]
- R1T41_02495: ATP-binding cassette domain-containing protein [K15583]
- R1T41_02500: dipeptide ABC transporter ATP-binding protein [K10823]
- bla (R1T41_12505): class [K17836; EC 3.5.2.6]
- R1T41_09940: efflux RND transporter periplasmic adaptor subunit [K03585]
- R1T41_13630: efflux RND transporter periplasmic adaptor subunit [K03585]
- R1T41_09945: efflux RND transporter permease subunit [K18138]
- R1T41_13635: efflux RND transporter permease subunit [K18138]
- R1T41_01255: efflux transporter outer membrane subunit [K18139]
- R1T41_15965: TolC family protein [K12340]
- R1T41_17930: TolC family outer membrane protein [K12340]
- R1T41_08645: transglycosylase domain-containing protein [K05366; EC 2.4.99.28, 3.4.16.4]
- R1T41_08650: PBP1A family penicillin-binding protein [K05366; EC 2.4.99.28, 3.4.16.4]
- R1T41_20870: penicillin-binding protein 1A [K05366; EC 2.4.99.28, 3.4.16.4]
- mrdA (R1T41_13990): penicillin-binding protein 2 [K05515; EC 3.4.16.4]
- R1T41_03245: penicillin-binding protein 2 [K03587; EC 3.4.16.4]
- blaOXA (R1T41_12560): class [K17838; EC 3.5.2.6]
- beta-lactamase: beta-lactamase class D [K17838; EC 3.5.2.6]
- [EC:3.5.2.6]

The pathway described above: beta-Lactam resistance - Thalassospira lucentensis
KEGG pathway tlu01501
Class: Human Diseases > Drug resistance: antimicrobial
